Pathway: DNA replication - Thiohalocapsa sp. PB-PSB1
KEGG pathway thip03030
Organism: Thiohalocapsa sp. PB-PSB1 (Prokaryotes > Bacteria > other Gammaproteobacteria > Thiohalocapsa)
The steps and any description are KEGG's general ones. This genome's genes are matched to them by orthology.
Class: Genetic Information Processing > Replication and repair

Genes:
N838_27580: DNA polymerase III subunit epsilon [K02342; EC 2.7.7.7]
dnaQ (N838_00690): DNA polymerase III subunit epsilon [K02342; EC 2.7.7.7]
N838_05835: 3'-5' exonuclease [K02342; EC 2.7.7.7]
N838_09175: 3'-5' exonuclease [K02342; EC 2.7.7.7]
N838_09260: 3'-5' exonuclease [K02342; EC 2.7.7.7]
N838_09620: 3'-5' exonuclease [K02342; EC 2.7.7.7]
dnaE (N838_19485): DNA polymerase III subunit alpha [K02337; EC 2.7.7.7]
dnaX (N838_10125): DNA polymerase III subunit gamma/tau [K02343; EC 2.7.7.7]
N838_04080: DNA polymerase III subunit delta' [K02341; EC 2.7.7.7]
holA (N838_04925): DNA polymerase III subunit delta [K02340; EC 2.7.7.7]
N838_09010: DNA polymerase III subunit chi [K02339; EC 2.7.7.7]
N838_00010: DNA polymerase III subunit beta [K02338; EC 2.7.7.7]
dnaB (N838_26375): replicative DNA helicase [K02314; EC 5.6.2.3]
N838_01625: DNA primase [K02316; EC 2.7.7.101]
ssb (N838_28675): single-stranded DNA-binding protein [K03111]
rnhA (N838_00695): ribonuclease HI [K03469; EC 3.1.26.4]
rnhB (N838_31525): ribonuclease HII [K03470; EC 3.1.26.4]
polA (N838_10710): DNA polymerase I [K02335; EC 2.7.7.7]
ligA (N838_26280): NAD-dependent DNA ligase LigA [K01972; EC 6.5.1.2]
